One subsystem of 16bestgem Desmarestia herbacea MALE, a genome-scale metabolic model of Desmarestia herbacea: 4 reactions and 21 genes.

1. Biotin holoenzyme synthetase
   a [biotin carboxyl-carrier protein]-L-lysine + biotin + ATP -> diphosphate + AMP + a [biotin carboxyl-carrier protein]-N6-biotinyl-L-lysine + H+  (cytosol)
   Genes: (D_herbacea_M_contig47_11410_1) or (D_herbacea_M_contig3_8020_1) or (D_herbacea_M_contig3_8020_1 and D_herbacea_M_contig982_16193_1) or (D_herbacea_M_contig105_645_1) or (D_herbacea_M_contig6_13303_1)

2. RXN-7101
   2 a [biotin carboxyl-carrier protein]-N6-biotinyl-L-lysine -> a [biotin carboxyl-carrier-protein dimer]-N6-biotinyl-L-lysine  (cytosol)

3. biotin carboxylase
   hydrogencarbonate + a [biotin carboxyl-carrier-protein dimer]-N6-biotinyl-L-lysine + ATP -> phosphate + a [carboxyl-carrier protein dimer]-N6-carboxybiotinyl-L-lysine + ADP + H+  (cytosol)
   Genes: (D_herbacea_M_contig6_13229_1) or (D_herbacea_M_contig69_14014_1) or (D_herbacea_M_contig255_6842_1) or (D_herbacea_M_contig426_10704_1) or (D_herbacea_M_contig114_1206_1) or (D_herbacea_M_contig322_8665_1) or (D_herbacea_M_contig62_13525_1) or (D_herbacea_M_contig426_10704_1 and D_herbacea_M_contig255_6842_1) or (D_herbacea_M_contig208_5417_1)

4. RXN0-5055
   acetyl-CoA + a [carboxyl-carrier protein dimer]-N6-carboxybiotinyl-L-lysine -> malonyl-CoA + a [biotin carboxyl-carrier-protein dimer]-N6-biotinyl-L-lysine  (cytosol)
   Genes: (D_herbacea_M_contig208_5417_1) or (D_herbacea_M_contig426_10704_1) or (D_herbacea_M_contig1088_787_1) or (D_herbacea_M_contig154_3084_1) or (D_herbacea_M_contig125_1746_1) or (D_herbacea_M_contig62_13525_1) or (D_herbacea_M_contig255_6842_1) or (D_herbacea_M_contig85_15370_1) or (D_herbacea_M_contig426_10704_1 and D_herbacea_M_contig255_6842_1) or (D_herbacea_M_contig143_2576_1) or (D_herbacea_M_contig114_1225_1) or (D_herbacea_M_contig19_4468_1) or (D_herbacea_M_contig34_8975_1)

Genes: D_herbacea_M_contig6_13229_1, D_herbacea_M_contig69_14014_1, D_herbacea_M_contig255_6842_1, D_herbacea_M_contig426_10704_1, D_herbacea_M_contig114_1206_1, D_herbacea_M_contig322_8665_1, D_herbacea_M_contig62_13525_1, D_herbacea_M_contig208_5417_1, D_herbacea_M_contig47_11410_1, D_herbacea_M_contig3_8020_1, D_herbacea_M_contig982_16193_1, D_herbacea_M_contig105_645_1, D_herbacea_M_contig6_13303_1, D_herbacea_M_contig1088_787_1, D_herbacea_M_contig154_3084_1, D_herbacea_M_contig125_1746_1, D_herbacea_M_contig85_15370_1, D_herbacea_M_contig143_2576_1, D_herbacea_M_contig114_1225_1, D_herbacea_M_contig19_4468_1, D_herbacea_M_contig34_8975_1

Subsystem: biotin-carboxyl carrier protein assembly